Steroid hormone biosynthesis - Equus przewalskii (Przewalski's horse)
KEGG pathway epz00140
Organism: Equus przewalskii (Przewalski's horse) (Eukaryotes > Animals > Mammals > Perissodactyla)
Derived from the reference map by orthology, which does not show that the pathway is active here.
Class: Metabolism > Lipid metabolism

Steroid hormones derived from cholesterol are a class of biologically active compounds in vertebrates. The cholesterol side-chain cleavage enzyme CYP11A1 catalyzes conversion of cholesterol, a C27 compound, to the first C21 steroid, pregnenolone, which is converted by a bifunctional enzyme complex to the gestagen hormone, progesterone. Pregnenolone and progesterone are the starting materials for the three groups of steroids: C21 steroids of glucocorticoids and mineralocorticoids, C19 steroids of androgens, and C18 steroids of estrogens. (i) Progesterone is converted by hydroxylations at carbons 21 and 11 to corticosterone, which is further modified by hydroxylation and oxydoreduction at carbon 18 to yield aldosterone, a mineralcorticoid. Cortisol, the main glucocorticoid, is formed from 17alpha-hydroxyprogesterone with 11-deoxycortisol as an intermediate. (ii) Male hormone testosterone is formed from pregnenolone by two pathways, delta5 pathway via dehydroepiandrosterone and delta4 pathway via androstenedione. The enzyme CYP17A1 is responsible for the 17,20 lyase and 17alpha-hydroxylase activities in respective pathways. (iii) Female hormones estrone and estradiol are formed from testosterone and 4-androstene-3,17-dione by oxidative removal of the C19 methyl group and subsequent aromatization of ring A. In addition to these three groups, recent studies show that there is another group, termed neurosteroids, synthesized in the brain rather than the peripheral endocrine gland.

C19-Steroid hormone biosynthesis (androgen backdoor pathway), pregnenolone => androsterone => dihydrotestosterone (module M00977, complete in this genome):
Step 1: Pregnenolone => 17alpha-Hydroxypregnenolone. Pregnenolone + [Reduced NADPH---hemoprotein reductase] + Oxygen <=> 17alpha-Hydroxypregnenolone + [Oxidized NADPH---hemoprotein reductase] + H2O (R03783, EC 1.14.14.19). Catalysed by steroid 17alpha-monooxygenase / 17alpha-hydroxyprogesterone deacetylase: CYP17A1 (103558137).
Step 2: 17alpha-Hydroxypregnenolone <=> 17alpha-Hydroxyprogesterone. 17alpha-Hydroxypregnenolone + NAD+ <=> 17alpha-Hydroxyprogesterone + NADH + H+ (R03327, EC 1.1.1.145, 5.3.3.1). Catalysed by 3beta-hydroxy-Delta5-steroid dehydrogenase / steroid Delta-isomerase: HSD3B2 (103548379).
Step 3: 17alpha-Hydroxyprogesterone => 5alpha-Pregnan-17alpha-ol-3,20-dione. 5alpha-Pregnan-17alpha-ol-3,20-dione + NADP+ <=> 17alpha-Hydroxyprogesterone + NADPH + H+ (R13215, EC 1.3.1.22). Catalysed by 3-oxo-5-alpha-steroid 4-dehydrogenase 1: SRD5A1 (103550080).
Step 4: 5alpha-Pregnan-17alpha-ol-3,20-dione => 5alpha-Pregnane-3alpha,17alpha-diol-20-one. 5alpha-Pregnan-17alpha-ol-3,20-dione + NADH + H+ <=> 5alpha-Pregnane-3alpha,17alpha-diol-20-one + NAD+ (R13216, EC 1.1.1.239, 1.1.1.357). Catalysed by 3alpha-hydroxysteroid 3-dehydrogenase / chlordecone reductase: 103540777; 17beta-estradiol 17-dehydrogenase / all-trans-retinol dehydrogenase (NAD+) / 3alpha(17beta)-hydroxysteroid dehydrogenase (NAD+): HSD17B6 (103565330). Alternatively: 5alpha-Pregnan-17alpha-ol-3,20-dione + NADPH + H+ <=> 5alpha-Pregnane-3alpha,17alpha-diol-20-one + NADP+ (R13217, EC 1.1.1.357). Catalysed by 3alpha-hydroxysteroid 3-dehydrogenase / chlordecone reductase: 103540777.
Step 5: 5alpha-Pregnane-3alpha,17alpha-diol-20-one => Androsterone. 5alpha-Pregnane-3alpha,17alpha-diol-20-one + [Reduced NADPH---hemoprotein reductase] + Oxygen <=> Androsterone + Acetate + [Oxidized NADPH---hemoprotein reductase] + H2O (R13218, EC 1.14.14.32). Catalysed by steroid 17alpha-monooxygenase / 17alpha-hydroxyprogesterone deacetylase: CYP17A1.
Step 6: Androsterone => Androstan-3alpha,17beta-diol. Androstan-3alpha,17beta-diol + NAD+ <=> Androsterone + NADH + H+ (R13039, EC 1.1.1.51). Catalysed by aldo-keto reductase family 1 member C3: 103541473, 103542048, 103541472. Alternatively: Androsterone + NADPH + H+ <=> Androstan-3alpha,17beta-diol + NADP+ (R13219, EC 1.1.1.51). Catalysed by aldo-keto reductase family 1 member C3: 103541473, 103542048, 103541472.
Step 7: Androstan-3alpha,17beta-diol => Dihydrotestosterone. Androstan-3alpha,17beta-diol + NAD+ <=> Dihydrotestosterone + NADH + H+ (R04330, EC 1.1.1.239). Catalysed by 17beta-estradiol 17-dehydrogenase / all-trans-retinol dehydrogenase (NAD+) / 3alpha(17beta)-hydroxysteroid dehydrogenase (NAD+): HSD17B6. Alternatively: Androstan-3alpha,17beta-diol + NADP+ <=> Dihydrotestosterone + NADPH + H+ (R08963, EC 1.1.1.357, 1.1.1.50). Catalysed by 3alpha-hydroxysteroid 3-dehydrogenase / chlordecone reductase: 103540777.

Steroid hormone biosynthesis, cholesterol => pregnenolone => progesterone (module M00107, complete in this genome):
Step 1: Cholesterol => 20alpha-Hydroxycholesterol. Cholesterol + Oxygen + 2 H+ + 2 Reduced adrenal ferredoxin <=> 20alpha-Hydroxycholesterol + H2O + 2 Oxidized adrenal ferredoxin (R01454, EC 1.14.15.6). Catalysed by cholesterol monooxygenase (side-chain-cleaving): CYP11A1 (103567309).
Step 2: 20alpha-Hydroxycholesterol => 20alpha,22beta-Dihydroxycholesterol. 20alpha-Hydroxycholesterol + Oxygen + 2 Reduced adrenal ferredoxin + 2 H+ <=> 20alpha,22beta-Dihydroxycholesterol + H2O + 2 Oxidized adrenal ferredoxin (R04854, EC 1.14.15.6). Catalysed by cholesterol monooxygenase (side-chain-cleaving): CYP11A1.
Step 3: From the substrate of step 1: Cholesterol => 22(R)-Hydroxycholesterol. Cholesterol + Oxygen + 2 Reduced adrenal ferredoxin + 2 H+ <=> 22(R)-Hydroxycholesterol + H2O + 2 Oxidized adrenal ferredoxin (R02723, EC 1.14.15.6). Catalysed by cholesterol monooxygenase (side-chain-cleaving): CYP11A1.
Step 4: 22(R)-Hydroxycholesterol => 20alpha,22beta-Dihydroxycholesterol. 22(R)-Hydroxycholesterol + Oxygen + 2 Reduced adrenal ferredoxin + 2 H+ <=> 20alpha,22beta-Dihydroxycholesterol + H2O + 2 Oxidized adrenal ferredoxin (R04855, EC 1.14.15.6). Catalysed by cholesterol monooxygenase (side-chain-cleaving): CYP11A1.
Step 5: 20alpha,22beta-Dihydroxycholesterol => Pregnenolone. 20alpha,22beta-Dihydroxycholesterol + Oxygen + 2 Reduced adrenal ferredoxin + 2 H+ <=> 4-Methylpentanal + Pregnenolone + 2 H2O + 2 Oxidized adrenal ferredoxin (R03933, EC 1.14.15.6). Catalysed by cholesterol monooxygenase (side-chain-cleaving): CYP11A1.
Step 6: Pregnenolone <=> Progesterone. Pregnenolone + NAD+ <=> Progesterone + NADH + H+ (R02216, EC 1.1.1.145, 5.3.3.1). Catalysed by 3beta-hydroxy-Delta5-steroid dehydrogenase / steroid Delta-isomerase: HSD3B2.

C19-Steroid hormone biosynthesis, pregnenolone => testosterone => dihydrotestosterone (module M00976, complete in this genome):
Step 1: Pregnenolone => 17alpha-Hydroxypregnenolone. Reaction R03783 (CYP17A1), as in step 1 of module M00977.
Step 2: 17alpha-Hydroxypregnenolone => Dehydroepiandrosterone. 17alpha-Hydroxypregnenolone + [Reduced NADPH---hemoprotein reductase] + Oxygen <=> Dehydroepiandrosterone + Acetate + [Oxidized NADPH---hemoprotein reductase] + H2O (R08517, EC 1.14.14.32). Catalysed by steroid 17alpha-monooxygenase / 17alpha-hydroxyprogesterone deacetylase: CYP17A1.
Step 3: Dehydroepiandrosterone => Androstenedione. Dehydroepiandrosterone + NAD+ <=> Androstenedione + NADH + H+ (R01837, EC 1.1.1.145, 5.3.3.1). Catalysed by 3beta-hydroxy-Delta5-steroid dehydrogenase / steroid Delta-isomerase: HSD3B2.
Step 4: Androstenedione <=> Testosterone. Testosterone + NAD+ <=> Androstenedione + NADH + H+ (R01836, EC 1.1.1.239, 1.1.1.51). Catalysed by aldo-keto reductase family 1 member C3: 103541473, 103542048, 103541472; 17beta-estradiol 17-dehydrogenase / 3alpha(17beta)-hydroxysteroid dehydrogenase (NAD+): HSD17B2 (103558215); 17beta-estradiol 17-dehydrogenase / all-trans-retinol dehydrogenase (NAD+) / 3alpha(17beta)-hydroxysteroid dehydrogenase (NAD+): HSD17B6; 17beta-estradiol 17-dehydrogenase / 3alpha(17beta)-hydroxysteroid dehydrogenase (NAD+) / 3-oxoacyl-[acyl-carrier protein] reductase alpha subunit: HSD17B8 (103541177). Alternatively: Testosterone + NADP+ <=> Androstenedione + NADPH + H+ (R01838, EC 1.1.1.51). Catalysed by aldo-keto reductase family 1 member C3: 103541473, 103542048, 103541472.
Step 5: Testosterone => Dihydrotestosterone. Dihydrotestosterone + NADP+ <=> Testosterone + NADPH + H+ (R02497, EC 1.3.1.22). Catalysed by 3-oxo-5-alpha-steroid 4-dehydrogenase 1: SRD5A1; 3-oxo-5-alpha-steroid 4-dehydrogenase 2: SRD5A2 (103561662); 3-oxo-5-alpha-steroid 4-dehydrogenase 3 / polyprenol reductase: SRD5A3 (103554975).

C21-Steroid hormone biosynthesis, progesterone => cortisol/cortisone (module M00109, complete in this genome):
Step 1: Progesterone => 17alpha-Hydroxyprogesterone. Progesterone + [Reduced NADPH---hemoprotein reductase] + Oxygen <=> 17alpha-Hydroxyprogesterone + [Oxidized NADPH---hemoprotein reductase] + H2O (R02211, EC 1.14.14.19). Catalysed by steroid 17alpha-monooxygenase / 17alpha-hydroxyprogesterone deacetylase: CYP17A1.
Step 2: 17alpha-Hydroxyprogesterone => 11-Deoxycortisol. 17alpha-Hydroxyprogesterone + [Reduced NADPH---hemoprotein reductase] + Oxygen <=> 11-Deoxycortisol + [Oxidized NADPH---hemoprotein reductase] + H2O (R03326, EC 1.14.14.16). Catalysed by steroid 21-monooxygenase: CYP21A2 (103563302).
Step 3: 11-Deoxycortisol => Cortisol. 11-Deoxycortisol + 2 Reduced ferredoxin + Oxygen + 2 H+ <=> Cortisol + 2 Oxidized ferredoxin + H2O (R02843, EC 1.14.15.4). Catalysed by steroid 11beta-monooxygenase: 103543718.
Step 4: Cortisol => Cortisone. Cortisol + NAD+ <=> Cortisone + NADH + H+ (R02834, EC 1.1.1.-). Catalysed by corticosteroid 11-beta-dehydrogenase isozyme 2: HSD11B2 (103542727). Alternatively: Cortisol + NADP+ <=> Cortisone + NADPH + H+ (R02836, EC 1.1.1.146). Catalysed by corticosteroid 11-beta-dehydrogenase isozyme 1: HSD11B1 (103548673).

C21-Steroid hormone biosynthesis, progesterone => corticosterone/aldosterone (module M00108, partly present):
Step 1: Progesterone => 11-Deoxycorticosterone. Progesterone + [Reduced NADPH---hemoprotein reductase] + Oxygen <=> 11-Deoxycorticosterone + [Oxidized NADPH---hemoprotein reductase] + H2O (R02213, EC 1.14.14.16). Catalysed by steroid 21-monooxygenase: CYP21A2.
Step 2: 11-Deoxycorticosterone => Corticosterone. 11-Deoxycorticosterone + 2 Reduced ferredoxin + Oxygen + 2 H+ <=> Corticosterone + 2 Oxidized ferredoxin + H2O (R03851, EC 1.14.15.4). Catalysed by steroid 11beta-monooxygenase: 103543718.
Step 3: Corticosterone => 18-Hydroxycorticosterone. Reaction R03262. No gene is listed for this step.
Step 4: 18-Hydroxycorticosterone => Aldosterone. Reaction R03263. No gene is listed for this step.

Further reactions:
  Pregnenolone => 21-Hydroxypregnenolone. Pregnenolone + [Reduced NADPH---hemoprotein reductase] + Oxygen <=> 21-Hydroxypregnenolone + [Oxidized NADPH---hemoprotein reductase] + H2O (R03784, EC 1.14.14.16). Catalysed by steroid 21-monooxygenase: CYP21A2.
  21-Hydroxypregnenolone => 11-Deoxycorticosterone. 21-Hydroxypregnenolone + NAD+ <=> 11-Deoxycorticosterone + NADH + H+ (R04163, EC 1.1.1.145, 5.3.3.1). Catalysed by 3beta-hydroxy-Delta5-steroid dehydrogenase / steroid Delta-isomerase: HSD3B2.
  11-Deoxycorticosterone => 5alpha-Dihydrodeoxycorticosterone. 11-Deoxycorticosterone + NADPH + H+ <=> 5alpha-Dihydrodeoxycorticosterone + NADP+ (R08954, EC 1.3.1.22). Catalysed by 3-oxo-5-alpha-steroid 4-dehydrogenase 1: SRD5A1; 3-oxo-5-alpha-steroid 4-dehydrogenase 2: SRD5A2; 3-oxo-5-alpha-steroid 4-dehydrogenase 3 / polyprenol reductase: SRD5A3.
  5alpha-Dihydrodeoxycorticosterone => Allotetrahydrodeoxycorticosterone. 5alpha-Dihydrodeoxycorticosterone + NADPH + H+ <=> Allotetrahydrodeoxycorticosterone + NADP+ (R08955, EC 1.1.1.213). Catalysed by aldo-keto reductase family 1 member C3: 103541473, 103542048, 103541472.
  Pregnenolone => 3beta-Hydroxypregn-5-en-20-one sulfate. Pregnenolone + Sulfate <=> 3beta-Hydroxypregn-5-en-20-one sulfate + H2O (R08942, EC 3.1.6.2). Catalysed by steryl-sulfatase: STS (103542598).
  Pregnenolone => 7alpha-Hydroxypregnenolone. Pregnenolone + NADPH + H+ + Oxygen <=> 7alpha-Hydroxypregnenolone + NADP+ + H2O (R08943, EC 1.14.14.29). Catalysed by 25/26-hydroxycholesterol 7alpha-hydroxylase: CYP7B1 (103548391).
  Pregnenolone => 3beta-Hydroxypregn-5-en-20-one sulfate. Pregnenolone + 3'-Phosphoadenylyl sulfate <=> 3beta-Hydroxypregn-5-en-20-one sulfate + Adenosine 3',5'-bisphosphate (R08978, EC 2.8.2.2). Catalysed by alcohol sulfotransferase: SULT2B1 (103540017).
  17alpha-Hydroxypregnenolone => 17alpha,21-Dihydroxypregnenolone. 17alpha-Hydroxypregnenolone + [Reduced NADPH---hemoprotein reductase] + Oxygen <=> 17alpha,21-Dihydroxypregnenolone + [Oxidized NADPH---hemoprotein reductase] + H2O (R04675, EC 1.14.14.16). Catalysed by steroid 21-monooxygenase: CYP21A2.
  17alpha,21-Dihydroxypregnenolone => 11-Deoxycortisol. 11-Deoxycortisol + H+ + NADH <=> 17alpha,21-Dihydroxypregnenolone + NAD+ (R04849, EC 1.1.1.145, 5.3.3.1). Catalysed by 3beta-hydroxy-Delta5-steroid dehydrogenase / steroid Delta-isomerase: HSD3B2.
  17alpha,21-Dihydroxypregnenolone => 11beta,17alpha,21-Trihydroxypregnenolone. 17alpha,21-Dihydroxypregnenolone + 2 Reduced ferredoxin + Oxygen + 2 H+ <=> 11beta,17alpha,21-Trihydroxypregnenolone + 2 Oxidized ferredoxin + H2O (R04850, EC 1.14.15.4). Catalysed by steroid 11beta-monooxygenase: 103543718.
  11beta,17alpha,21-Trihydroxypregnenolone => Cortisol. Cortisol + H+ + NADH <=> 11beta,17alpha,21-Trihydroxypregnenolone + NAD+ (R02840, EC 1.1.1.145, 5.3.3.1). Catalysed by 3beta-hydroxy-Delta5-steroid dehydrogenase / steroid Delta-isomerase: HSD3B2.
  Cortisol => Dihydrocortisol. Dihydrocortisol + NADP+ <=> Cortisol + NADPH + H+ (R02841, EC 1.3.1.3). Catalysed by 3-oxo-5-beta-steroid 4-dehydrogenase: AKR1D1 (103541705).
  Dihydrocortisol => Urocortisol. Urocortisol + NAD+ <=> Dihydrocortisol + NADH + H+ (R04832, EC 1.1.1.50). Catalysed by 3alpha-hydroxysteroid 3-dehydrogenase / chlordecone reductase: 103540777.
  Dihydrocortisol => Urocortisol. Urocortisol + NADP+ <=> Dihydrocortisol + NADPH + H+ (R04833, EC 1.1.1.50). Catalysed by 3alpha-hydroxysteroid 3-dehydrogenase / chlordecone reductase: 103540777.
  11beta-Hydroxyandrost-4-ene-3,17-dione => Adrenosterone. 11beta-Hydroxyandrost-4-ene-3,17-dione + NADP+ <=> Adrenosterone + NADPH + H+ (R04758, EC 1.1.1.146). Catalysed by corticosteroid 11-beta-dehydrogenase isozyme 1: HSD11B1.
  11beta-Hydroxyandrost-4-ene-3,17-dione => 11beta,17beta-Dihydroxy-4-androsten-3-one. 11beta,17beta-Dihydroxy-4-androsten-3-one + NAD+ <=> 11beta-Hydroxyandrost-4-ene-3,17-dione + NADH + H+ (R08945, EC 1.1.1.62). Catalysed by 17beta-estradiol 17-dehydrogenase: HSD17B1 (103550362); 17beta-estradiol 17-dehydrogenase / very-long-chain 3-oxoacyl-CoA reductase: 103566841, HSD17B12 (103556451); 17beta-estradiol 17-dehydrogenase / 3alpha(17beta)-hydroxysteroid dehydrogenase (NAD+): HSD17B2; 17beta-estradiol 17-dehydrogenase / all-trans-retinol dehydrogenase (NAD+) / 3alpha(17beta)-hydroxysteroid dehydrogenase (NAD+): HSD17B6; 17beta-estradiol 17-dehydrogenase / 3alpha(17beta)-hydroxysteroid dehydrogenase (NAD+) / 3-oxoacyl-[acyl-carrier protein] reductase alpha subunit: HSD17B8; 17beta-estradiol 17-dehydrogenase / 3beta-hydroxysteroid 3-dehydrogenase: HSD17B7 (103559639).
  11beta-Hydroxyandrost-4-ene-3,17-dione => 11beta,17beta-Dihydroxy-4-androsten-3-one. 11beta,17beta-Dihydroxy-4-androsten-3-one + NADP+ <=> 11beta-Hydroxyandrost-4-ene-3,17-dione + NADPH + H+ (R08980, EC 1.1.1.62). Catalysed by 17beta-estradiol 17-dehydrogenase: HSD17B1; 17beta-estradiol 17-dehydrogenase / very-long-chain 3-oxoacyl-CoA reductase: 103566841, HSD17B12; 17beta-estradiol 17-dehydrogenase / 3alpha(17beta)-hydroxysteroid dehydrogenase (NAD+): HSD17B2; 17beta-estradiol 17-dehydrogenase / all-trans-retinol dehydrogenase (NAD+) / 3alpha(17beta)-hydroxysteroid dehydrogenase (NAD+): HSD17B6; 17beta-estradiol 17-dehydrogenase / 3alpha(17beta)-hydroxysteroid dehydrogenase (NAD+) / 3-oxoacyl-[acyl-carrier protein] reductase alpha subunit: HSD17B8; 17beta-estradiol 17-dehydrogenase / 3beta-hydroxysteroid 3-dehydrogenase: HSD17B7.
  17alpha-Hydroxyprogesterone => 17alpha,20alpha-Dihydroxypregn-4-en-3-one. 17alpha,20alpha-Dihydroxypregn-4-en-3-one + NADP+ <=> 17alpha-Hydroxyprogesterone + NADPH + H+ (R03325, EC 1.1.1.149). Catalysed by 20alpha/3alpha-hydroxysteroid dehydrogenase / dihydrodiol dehydrogenase: 103540778.
  17alpha-Hydroxyprogesterone => 21-Deoxycortisol. 17alpha-Hydroxyprogesterone + 2 Reduced ferredoxin + Oxygen + 2 H+ <=> 21-Deoxycortisol + 2 Oxidized ferredoxin + H2O (R03329, EC 1.14.15.4). Catalysed by steroid 11beta-monooxygenase: 103543718.
  21-Deoxycortisol => Cortisol. 21-Deoxycortisol + [Reduced NADPH---hemoprotein reductase] + Oxygen <=> Cortisol + [Oxidized NADPH---hemoprotein reductase] + H2O (R02838, EC 1.14.14.16). Catalysed by steroid 21-monooxygenase: CYP21A2.
  21-Deoxycortisol => 11beta-Hydroxyandrost-4-ene-3,17-dione. 21-Deoxycortisol + [Reduced NADPH---hemoprotein reductase] + Oxygen <=> 11beta-Hydroxyandrost-4-ene-3,17-dione + Acetate + [Oxidized NADPH---hemoprotein reductase] + H2O (R13460, EC 1.14.14.32). Catalysed by steroid 17alpha-monooxygenase / 17alpha-hydroxyprogesterone deacetylase: CYP17A1.
  17alpha-Hydroxyprogesterone => Androstenedione. 17alpha-Hydroxyprogesterone + [Reduced NADPH---hemoprotein reductase] + Oxygen <=> Androstenedione + Acetate + [Oxidized NADPH---hemoprotein reductase] + H2O (R08518, EC 1.14.14.32). Catalysed by steroid 17alpha-monooxygenase / 17alpha-hydroxyprogesterone deacetylase: CYP17A1.
  Androstenedione => 5beta-Androstane-3,17-dione. 5beta-Androstane-3,17-dione + NADP+ <=> H+ + NADPH + Androstenedione (R01835, EC 1.3.1.3). Catalysed by 3-oxo-5-beta-steroid 4-dehydrogenase: AKR1D1.
  5beta-Androstane-3,17-dione => Etiocholanolone. Etiocholanolone + NAD+ <=> 5beta-Androstane-3,17-dione + NADH + H+ (R04309, EC 1.1.1.50). Catalysed by 3alpha-hydroxysteroid 3-dehydrogenase / chlordecone reductase: 103540777.
  5beta-Androstane-3,17-dione => Etiocholanolone. Etiocholanolone + NADP+ <=> 5beta-Androstane-3,17-dione + NADPH + H+ (R04310, EC 1.1.1.50). Catalysed by 3alpha-hydroxysteroid 3-dehydrogenase / chlordecone reductase: 103540777.
  Androstenedione => 11beta-Hydroxyandrost-4-ene-3,17-dione. 2 Reduced adrenal ferredoxin + Androstenedione + Oxygen + 2 H+ <=> 11beta-Hydroxyandrost-4-ene-3,17-dione + 2 Oxidized adrenal ferredoxin + H2O (R02725, EC 1.14.15.4). Catalysed by steroid 11beta-monooxygenase: 103543718.
  Androstenedione => 5alpha-Androstane-3,17-dione. 5alpha-Androstane-3,17-dione + NADP+ <=> Androstenedione + NADPH + H+ (R10242, EC 1.3.1.22). Catalysed by 3-oxo-5-alpha-steroid 4-dehydrogenase 1: SRD5A1; 3-oxo-5-alpha-steroid 4-dehydrogenase 2: SRD5A2; 3-oxo-5-alpha-steroid 4-dehydrogenase 3 / polyprenol reductase: SRD5A3.
  5alpha-Androstane-3,17-dione => Androsterone. Androsterone + NAD+ <=> 5alpha-Androstane-3,17-dione + NADH + H+ (R02476, EC 1.1.1.239, 1.1.1.357, 1.1.1.50). Catalysed by 3alpha-hydroxysteroid 3-dehydrogenase / chlordecone reductase: 103540777; 17beta-estradiol 17-dehydrogenase / all-trans-retinol dehydrogenase (NAD+) / 3alpha(17beta)-hydroxysteroid dehydrogenase (NAD+): HSD17B6.
  5alpha-Androstane-3,17-dione => Androsterone. Androsterone + NADP+ <=> 5alpha-Androstane-3,17-dione + NADPH + H+ (R02477, EC 1.1.1.357, 1.1.1.50). Catalysed by 3alpha-hydroxysteroid 3-dehydrogenase / chlordecone reductase: 103540777.
  5alpha-Androstane-3,17-dione => Dihydrotestosterone. 5alpha-Androstane-3,17-dione + NADPH + H+ <=> Dihydrotestosterone + NADP+ (R13220, EC 1.1.1.51). Catalysed by aldo-keto reductase family 1 member C3: 103541473, 103542048, 103541472.
  5alpha-Androstane-3,17-dione => Dihydrotestosterone. 5alpha-Androstane-3,17-dione + NADH + H+ <=> Dihydrotestosterone + NAD+ (R13221, EC 1.1.1.51). Catalysed by aldo-keto reductase family 1 member C3: 103541473, 103542048, 103541472.
  Cholesterol => Cholesterol sulfate. Cholesterol + Sulfate <=> Cholesterol sulfate + H2O (R08941, EC 3.1.6.2). Catalysed by steryl-sulfatase: STS.
  Cholesterol => Cholesterol sulfate. Cholesterol + 3'-Phosphoadenylyl sulfate <=> Cholesterol sulfate + Adenosine 3',5'-bisphosphate (R08977, EC 2.8.2.2). Catalysed by alcohol sulfotransferase: SULT2B1.
  20alpha-Hydroxycholesterol => 17alpha,20alpha-Dihydroxycholesterol. 20alpha-Hydroxycholesterol + [Reduced NADPH---hemoprotein reductase] + Oxygen <=> 17alpha,20alpha-Dihydroxycholesterol + [Oxidized NADPH---hemoprotein reductase] + H2O (R04853, EC 1.14.14.19). Catalysed by steroid 17alpha-monooxygenase / 17alpha-hydroxyprogesterone deacetylase: CYP17A1.
  17alpha,20alpha-Dihydroxycholesterol => 4-Methylpentanal + 17alpha-Hydroxypregnenolone. 17alpha,20alpha-Dihydroxycholesterol + 2 Oxygen + 4 H+ + 4 Reduced adrenal ferredoxin <=> 17alpha-Hydroxypregnenolone + 4-Methylpentanal + 3 H2O + 4 Oxidized adrenal ferredoxin (R04676, EC 1.14.15.6). Catalysed by cholesterol monooxygenase (side-chain-cleaving): CYP11A1.
  Progesterone => 20alpha-Hydroxy-4-pregnen-3-one. 20alpha-Hydroxy-4-pregnen-3-one + NAD+ <=> Progesterone + NADH + H+ (R02207, EC 1.1.1.149). Catalysed by 20alpha/3alpha-hydroxysteroid dehydrogenase / dihydrodiol dehydrogenase: 103540778.
  Progesterone => 5alpha-Pregnane-3,20-dione. 5alpha-Pregnane-3,20-dione + NADP+ <=> Progesterone + NADPH + H+ (R02208, EC 1.3.1.22). Catalysed by 3-oxo-5-alpha-steroid 4-dehydrogenase 1: SRD5A1; 3-oxo-5-alpha-steroid 4-dehydrogenase 2: SRD5A2; 3-oxo-5-alpha-steroid 4-dehydrogenase 3 / polyprenol reductase: SRD5A3.
  5alpha-Pregnane-3,20-dione => Allopregnanolone. 5alpha-Pregnane-3,20-dione + NADPH + H+ <=> Allopregnanolone + NADP+ (R08957, EC 1.1.1.213). Catalysed by aldo-keto reductase family 1 member C3: 103541473, 103542048, 103541472.
  Allopregnanolone => 5alpha-Pregnane-3alpha,20alpha-diol. 5alpha-Pregnane-3alpha,20alpha-diol + NADP+ <=> Allopregnanolone + NADPH + H+ (R08959, EC 1.1.1.149). Catalysed by 20alpha/3alpha-hydroxysteroid dehydrogenase / dihydrodiol dehydrogenase: 103540778.
  Allopregnanolone => 5alpha-Pregnane-3alpha,17alpha-diol-20-one. Allopregnanolone + [Reduced NADPH---hemoprotein reductase] + Oxygen <=> 5alpha-Pregnane-3alpha,17alpha-diol-20-one + [Oxidized NADPH---hemoprotein reductase] + H2O (R13213, EC 1.14.14.19). Catalysed by steroid 17alpha-monooxygenase / 17alpha-hydroxyprogesterone deacetylase: CYP17A1.
  5alpha-Pregnane-3,20-dione => 5alpha-Pregnan-20alpha-ol-3-one. 5alpha-Pregnan-20alpha-ol-3-one + NADP+ <=> 5alpha-Pregnane-3,20-dione + NADPH + H+ (R08958, EC 1.1.1.149). Catalysed by 20alpha/3alpha-hydroxysteroid dehydrogenase / dihydrodiol dehydrogenase: 103540778.
  5alpha-Pregnan-20alpha-ol-3-one => 5alpha-Pregnane-3alpha,20alpha-diol. 5alpha-Pregnan-20alpha-ol-3-one + NADPH + H+ <=> 5alpha-Pregnane-3alpha,20alpha-diol + NADP+ (R08960, EC 1.1.1.213). Catalysed by aldo-keto reductase family 1 member C3: 103541473, 103542048, 103541472.
  5alpha-Pregnane-3,20-dione => 5alpha-Pregnan-17alpha-ol-3,20-dione. 5alpha-Pregnane-3,20-dione + [Reduced NADPH---hemoprotein reductase] + Oxygen <=> 5alpha-Pregnan-17alpha-ol-3,20-dione + [Oxidized NADPH---hemoprotein reductase] + H2O (R13212, EC 1.14.14.19). Catalysed by steroid 17alpha-monooxygenase / 17alpha-hydroxyprogesterone deacetylase: CYP17A1.
  Progesterone => 20alpha-Hydroxy-4-pregnen-3-one. 20alpha-Hydroxy-4-pregnen-3-one + NADP+ <=> Progesterone + NADPH + H+ (R02209, EC 1.1.1.149). Catalysed by 20alpha/3alpha-hydroxysteroid dehydrogenase / dihydrodiol dehydrogenase: 103540778.
  Progesterone <=> 5beta-Pregnane-3,20-dione. 5beta-Pregnane-3,20-dione + Acceptor <=> Progesterone + Reduced acceptor (R02215, EC 1.3.99.6). Catalysed by 3-oxo-5-beta-steroid 4-dehydrogenase: AKR1D1.
  5beta-Pregnane-3,20-dione => Pregnanolone. Pregnanolone + NAD+ <=> 5beta-Pregnane-3,20-dione + NADH + H+ (R04845, EC 1.1.1.50). Catalysed by 3alpha-hydroxysteroid 3-dehydrogenase / chlordecone reductase: 103540777.
  5beta-Pregnane-3,20-dione => Pregnanolone. Pregnanolone + NADP+ <=> 5beta-Pregnane-3,20-dione + NADPH + H+ (R04846, EC 1.1.1.50). Catalysed by 3alpha-hydroxysteroid 3-dehydrogenase / chlordecone reductase: 103540777.
  Progesterone => 11beta-Hydroxyprogesterone. Progesterone + 2 Reduced ferredoxin + Oxygen + 2 H+ <=> 11beta-Hydroxyprogesterone + 2 Oxidized ferredoxin + H2O (R02218, EC 1.14.15.4). Catalysed by steroid 11beta-monooxygenase: 103543718.
  11beta-Hydroxyprogesterone => Corticosterone. 11beta-Hydroxyprogesterone + [Reduced NADPH---hemoprotein reductase] + Oxygen <=> Corticosterone + [Oxidized NADPH---hemoprotein reductase] + H2O (R03849, EC 1.14.14.16). Catalysed by steroid 21-monooxygenase: CYP21A2.
  Corticosterone => 11-Dehydrocorticosterone. Corticosterone + NAD+ <=> 11-Dehydrocorticosterone + NADH + H+ (R03847, EC 1.1.1.-). Catalysed by corticosteroid 11-beta-dehydrogenase isozyme 2: HSD11B2.
  21-Hydroxy-5beta-pregnane-3,11,20-trione => 3alpha,21-Dihydroxy-5beta-pregnane-11,20-dione. 3alpha,21-Dihydroxy-5beta-pregnane-11,20-dione + NAD+ <=> 21-Hydroxy-5beta-pregnane-3,11,20-trione + NADH + H+ (R04842, EC 1.1.1.50). Catalysed by 3alpha-hydroxysteroid 3-dehydrogenase / chlordecone reductase: 103540777.
  21-Hydroxy-5beta-pregnane-3,11,20-trione => 3alpha,21-Dihydroxy-5beta-pregnane-11,20-dione. 3alpha,21-Dihydroxy-5beta-pregnane-11,20-dione + NADP+ <=> 21-Hydroxy-5beta-pregnane-3,11,20-trione + NADPH + H+ (R04843, EC 1.1.1.50). Catalysed by 3alpha-hydroxysteroid 3-dehydrogenase / chlordecone reductase: 103540777.
  Corticosterone => 11-Dehydrocorticosterone. Corticosterone + NADP+ <=> 11-Dehydrocorticosterone + NADPH + H+ (R03848, EC 1.1.1.146). Catalysed by corticosteroid 11-beta-dehydrogenase isozyme 1: HSD11B1.
  11beta-Hydroxyprogesterone => 21-Deoxycortisol. 21-Deoxycortisol + [Oxidized NADPH---hemoprotein reductase] + H2O <=> 11beta-Hydroxyprogesterone + [Reduced NADPH---hemoprotein reductase] + Oxygen (R04852, EC 1.14.14.19). Catalysed by steroid 17alpha-monooxygenase / 17alpha-hydroxyprogesterone deacetylase: CYP17A1.
  Progesterone => 5beta-Pregnane-3,20-dione. Progesterone + NADPH + H+ <=> 5beta-Pregnane-3,20-dione + NADP+ (R02219, EC 1.3.1.3). Catalysed by 3-oxo-5-beta-steroid 4-dehydrogenase: AKR1D1.
  Dehydroepiandrosterone => Dehydroepiandrosterone sulfate. 3'-Phosphoadenylyl sulfate + Dehydroepiandrosterone <=> Adenosine 3',5'-bisphosphate + Dehydroepiandrosterone sulfate (R03405, EC 2.8.2.2). Catalysed by alcohol sulfotransferase: SULT2B1.
  Dehydroepiandrosterone sulfate => Dehydroepiandrosterone. Dehydroepiandrosterone sulfate + H2O <=> Dehydroepiandrosterone + Sulfate (R03404, EC 3.1.6.2). Catalysed by steryl-sulfatase: STS.
  Dehydroepiandrosterone => Androstenediol. Androstenediol + NAD+ <=> Dehydroepiandrosterone + NADH + H+ (R03406, EC 1.1.1.51). Catalysed by aldo-keto reductase family 1 member C3: 103541473, 103542048, 103541472.
  Androstenediol => Testosterone. Testosterone + H+ + NADH <=> Androstenediol + NAD+ (R02499, EC 1.1.1.145, 5.3.3.1). Catalysed by 3beta-hydroxy-Delta5-steroid dehydrogenase / steroid Delta-isomerase: HSD3B2.
  Testosterone => 5beta-Dihydrotestosterone. 5beta-Dihydrotestosterone + NADP+ <=> Testosterone + NADPH + H+ (R02498, EC 1.3.1.3). Catalysed by 3-oxo-5-beta-steroid 4-dehydrogenase: AKR1D1.
  Estradiol-17beta <=> Estrone. Estradiol-17beta + NAD+ <=> Estrone + NADH + H+ (R02352, EC 1.1.1.51, 1.1.1.62). Catalysed by 17beta-estradiol 17-dehydrogenase: HSD17B1; aldo-keto reductase family 1 member C3: 103541473, 103542048, 103541472; 17beta-estradiol 17-dehydrogenase / very-long-chain 3-oxoacyl-CoA reductase: 103566841, HSD17B12; 17beta-estradiol 17-dehydrogenase / 3alpha(17beta)-hydroxysteroid dehydrogenase (NAD+): HSD17B2; 17beta-estradiol 17-dehydrogenase / all-trans-retinol dehydrogenase (NAD+) / 3alpha(17beta)-hydroxysteroid dehydrogenase (NAD+): HSD17B6; 17beta-estradiol 17-dehydrogenase / 3alpha(17beta)-hydroxysteroid dehydrogenase (NAD+) / 3-oxoacyl-[acyl-carrier protein] reductase alpha subunit: HSD17B8; 17beta-estradiol 17-dehydrogenase / 3beta-hydroxysteroid 3-dehydrogenase: HSD17B7.
  Estrone => 2-Hydroxyestrone. Estrone + H+ + Oxygen + NADH <=> 2-Hydroxyestrone + NAD+ + H2O (R02354, EC 1.14.14.1). Catalysed by cytochrome P450 family 1 subfamily A1: CYP1A1 (103552317).
  Estrone => 2-Hydroxyestrone. Estrone + H+ + Oxygen + NADPH <=> 2-Hydroxyestrone + NADP+ + H2O (R02355, EC 1.14.14.1). Catalysed by cytochrome P450 family 1 subfamily A1: CYP1A1.
  Estradiol-17beta <=> Estrone. Estradiol-17beta + NADP+ <=> Estrone + NADPH + H+ (R02353, EC 1.1.1.51, 1.1.1.62). Catalysed by 17beta-estradiol 17-dehydrogenase: HSD17B1; aldo-keto reductase family 1 member C3: 103541473, 103542048, 103541472; 17beta-estradiol 17-dehydrogenase / very-long-chain 3-oxoacyl-CoA reductase: 103566841, HSD17B12; 17beta-estradiol 17-dehydrogenase / 3alpha(17beta)-hydroxysteroid dehydrogenase (NAD+): HSD17B2; 17beta-estradiol 17-dehydrogenase / all-trans-retinol dehydrogenase (NAD+) / 3alpha(17beta)-hydroxysteroid dehydrogenase (NAD+): HSD17B6; 17beta-estradiol 17-dehydrogenase / 3alpha(17beta)-hydroxysteroid dehydrogenase (NAD+) / 3-oxoacyl-[acyl-carrier protein] reductase alpha subunit: HSD17B8; 17beta-estradiol 17-dehydrogenase / 3beta-hydroxysteroid 3-dehydrogenase: HSD17B7.
  Estradiol-17beta => Estriol. Estradiol-17beta + H+ + Oxygen + NADPH <=> Estriol + NADP+ + H2O (R03089, EC 1.14.14.1). Catalysed by cytochrome P450 family 1 subfamily A1: CYP1A1.
  Estriol <=> 16alpha-Hydroxyestrone. Estriol + NAD+ <=> 16alpha-Hydroxyestrone + NADH + H+ (R04681, EC 1.1.1.62). Catalysed by 17beta-estradiol 17-dehydrogenase: HSD17B1; 17beta-estradiol 17-dehydrogenase / very-long-chain 3-oxoacyl-CoA reductase: 103566841, HSD17B12; 17beta-estradiol 17-dehydrogenase / 3alpha(17beta)-hydroxysteroid dehydrogenase (NAD+): HSD17B2; 17beta-estradiol 17-dehydrogenase / all-trans-retinol dehydrogenase (NAD+) / 3alpha(17beta)-hydroxysteroid dehydrogenase (NAD+): HSD17B6; 17beta-estradiol 17-dehydrogenase / 3alpha(17beta)-hydroxysteroid dehydrogenase (NAD+) / 3-oxoacyl-[acyl-carrier protein] reductase alpha subunit: HSD17B8; 17beta-estradiol 17-dehydrogenase / 3beta-hydroxysteroid 3-dehydrogenase: HSD17B7.
  Estriol <=> 16alpha-Hydroxyestrone. Estriol + NADP+ <=> 16alpha-Hydroxyestrone + NADPH + H+ (R04682, EC 1.1.1.62). Catalysed by 17beta-estradiol 17-dehydrogenase: HSD17B1; 17beta-estradiol 17-dehydrogenase / very-long-chain 3-oxoacyl-CoA reductase: 103566841, HSD17B12; 17beta-estradiol 17-dehydrogenase / 3alpha(17beta)-hydroxysteroid dehydrogenase (NAD+): HSD17B2; 17beta-estradiol 17-dehydrogenase / all-trans-retinol dehydrogenase (NAD+) / 3alpha(17beta)-hydroxysteroid dehydrogenase (NAD+): HSD17B6; 17beta-estradiol 17-dehydrogenase / 3alpha(17beta)-hydroxysteroid dehydrogenase (NAD+) / 3-oxoacyl-[acyl-carrier protein] reductase alpha subunit: HSD17B8; 17beta-estradiol 17-dehydrogenase / 3beta-hydroxysteroid 3-dehydrogenase: HSD17B7.
  Dehydroepiandrosterone => Androstenediol. Androstenediol + NADP+ <=> Dehydroepiandrosterone + NADPH + H+ (R03407, EC 1.1.1.51). Catalysed by aldo-keto reductase family 1 member C3: 103541473, 103542048, 103541472.
  Dehydroepiandrosterone <=> 16alpha-Hydroxydehydroepiandrosterone. Dehydroepiandrosterone + H+ + Oxygen + NADPH <=> 16alpha-Hydroxydehydroepiandrosterone + NADP+ + H2O (R03408, EC 1.14.14.1). Catalysed by cytochrome P450 family 1 subfamily A1: CYP1A1; cytochrome P450 family 1 subfamily A2: CYP1A2 (103552315); cytochrome P450 family 2 subfamily B: 103562352, 103562353, 103567950; cytochrome P450 family 2 subfamily C: 103555431.
  16alpha-Hydroxydehydroepiandrosterone => 16alpha-Hydroxyandrost-4-ene-3,17-dione. 16alpha-Hydroxyandrost-4-ene-3,17-dione + H+ + NADH <=> 16alpha-Hydroxydehydroepiandrosterone + NAD+ (R04678, EC 1.1.1.145, 5.3.3.1). Catalysed by 3beta-hydroxy-Delta5-steroid dehydrogenase / steroid Delta-isomerase: HSD3B2.
  Aldosterone => 11beta,21-Dihydroxy-3,20-oxo-5beta-pregnan-18-al. 11beta,21-Dihydroxy-3,20-oxo-5beta-pregnan-18-al + NADP+ <=> Aldosterone + NADPH + H+ (R03713, EC 1.3.1.3). Catalysed by 3-oxo-5-beta-steroid 4-dehydrogenase: AKR1D1.
  11beta,21-Dihydroxy-3,20-oxo-5beta-pregnan-18-al => 3alpha,11beta,21-Trihydroxy-20-oxo-5beta-pregnan-18-al. 3alpha,11beta,21-Trihydroxy-20-oxo-5beta-pregnan-18-al + NAD+ <=> 11beta,21-Dihydroxy-3,20-oxo-5beta-pregnan-18-al + NADH + H+ (R04835, EC 1.1.1.50). Catalysed by 3alpha-hydroxysteroid 3-dehydrogenase / chlordecone reductase: 103540777.
  11beta,21-Dihydroxy-3,20-oxo-5beta-pregnan-18-al => 3alpha,11beta,21-Trihydroxy-20-oxo-5beta-pregnan-18-al. 3alpha,11beta,21-Trihydroxy-20-oxo-5beta-pregnan-18-al + NADP+ <=> 11beta,21-Dihydroxy-3,20-oxo-5beta-pregnan-18-al + NADPH + H+ (R04836, EC 1.1.1.50). Catalysed by 3alpha-hydroxysteroid 3-dehydrogenase / chlordecone reductase: 103540777.
  Cortisone => 17alpha,21-Dihydroxy-5beta-pregnane-3,11,20-trione. 17alpha,21-Dihydroxy-5beta-pregnane-3,11,20-trione + NADP+ <=> Cortisone + NADPH + H+ (R02893, EC 1.3.1.3). Catalysed by 3-oxo-5-beta-steroid 4-dehydrogenase: AKR1D1.
  17alpha,21-Dihydroxy-5beta-pregnane-3,11,20-trione => Tetrahydrocortisone. Tetrahydrocortisone + NAD+ <=> 17alpha,21-Dihydroxy-5beta-pregnane-3,11,20-trione + NADH + H+ (R04829, EC 1.1.1.50). Catalysed by 3alpha-hydroxysteroid 3-dehydrogenase / chlordecone reductase: 103540777.
  17alpha,21-Dihydroxy-5beta-pregnane-3,11,20-trione => Tetrahydrocortisone. Tetrahydrocortisone + NADP+ <=> 17alpha,21-Dihydroxy-5beta-pregnane-3,11,20-trione + NADPH + H+ (R04830, EC 1.1.1.50). Catalysed by 3alpha-hydroxysteroid 3-dehydrogenase / chlordecone reductase: 103540777.
  Estrone 3-sulfate => Estrone. 3'-Phosphoadenylyl sulfate + Estrone <=> Adenosine 3',5'-bisphosphate + Estrone 3-sulfate (R02350, EC 2.8.2.4). Catalysed by estrone sulfotransferase: 103540583, SULT1E1 (103565618).
  11beta,21-Dihydroxy-5beta-pregnane-3,20-dione => Tetrahydrocorticosterone. Tetrahydrocorticosterone + NAD+ <=> 11beta,21-Dihydroxy-5beta-pregnane-3,20-dione + NADH + H+ (R04837, EC 1.1.1.50). Catalysed by 3alpha-hydroxysteroid 3-dehydrogenase / chlordecone reductase: 103540777.
  Tetrahydrocorticosterone => 3alpha,21-Dihydroxy-5beta-pregnane-11,20-dione. Tetrahydrocorticosterone + NADP+ <=> 3alpha,21-Dihydroxy-5beta-pregnane-11,20-dione + NADPH + H+ (R04840, EC 1.1.1.146). Catalysed by corticosteroid 11-beta-dehydrogenase isozyme 1: HSD11B1.
  11beta,21-Dihydroxy-5beta-pregnane-3,20-dione => Tetrahydrocorticosterone. Tetrahydrocorticosterone + NADP+ <=> 11beta,21-Dihydroxy-5beta-pregnane-3,20-dione + NADPH + H+ (R04838, EC 1.1.1.50). Catalysed by 3alpha-hydroxysteroid 3-dehydrogenase / chlordecone reductase: 103540777.

Other genes on the map:
  DHRS11 (103554456): dehydrogenase/reductase 11 [K22970; EC 1.1.1.62, 1.1.1.270]

Compounds on the reference map, across all species:
Cholesterol; Androstenedione; Progesterone; Estrone; Androsterone; Testosterone; 5alpha-Androstane-3,17-dione; Cortisol; Cortisone; Estradiol-17beta; 18-Hydroxycorticosterone; 17alpha-Hydroxyprogesterone; Dehydroepiandrosterone; Aldosterone; Pregnenolone; Corticosterone; 4-Methylpentanal; Estradiol-17alpha; Estrone 3-sulfate; 11-Deoxycorticosterone; 5alpha-Pregnane-3,20-dione; 11alpha-Hydroxyprogesterone; 5beta-Androstane-3,17-dione; Androstan-3alpha,17beta-diol; Dihydrotestosterone; 6beta-Hydroxy-17beta-estradiol; 20alpha-Hydroxy-4-pregnen-3-one; Androstenediol; Etiocholanolone; 17alpha,20alpha-Dihydroxypregn-4-en-3-one; Dehydroepiandrosterone sulfate; Testololactone; 17alpha-Hydroxypregnenolone; 16alpha-Hydroxydehydroepiandrosterone; 16alpha-Hydroxyandrost-4-ene-3,17-dione; Estriol; 11beta-Hydroxyandrost-4-ene-3,17-dione; Adrenosterone; 19-Hydroxyandrost-4-ene-3,17-dione; 7alpha-Hydroxytestosterone; 5beta-Dihydrotestosterone; 19-Hydroxytestosterone; 19-Oxotestosterone; 7alpha-Hydroxyandrost-4-ene-3,17-dione; 19-Oxoandrost-4-ene-3,17-dione; 2-Hydroxyestrone; 2-Methoxyestrone; 16alpha-Hydroxyestrone; 2-Hydroxyestradiol; 2-Methoxy-17beta-estradiol; 17alpha,21-Dihydroxy-5beta-pregnane-3,11,20-trione; Tetrahydrocortisone; Dihydrocortisol; Urocortisol; 11beta,21-Dihydroxy-3,20-oxo-5beta-pregnan-18-al; 3alpha,11beta,21-Trihydroxy-20-oxo-5beta-pregnan-18-al; 11beta,21-Dihydroxy-5beta-pregnane-3,20-dione; Tetrahydrocorticosterone; 21-Hydroxy-5beta-pregnane-3,11,20-trione; 3alpha,21-Dihydroxy-5beta-pregnane-11,20-dione; 5beta-Pregnane-3,20-dione; Pregnanolone; Cortolone; Cortol; 3alpha,20alpha,21-Trihydroxy-5beta-pregnan-11-one; Pregnanediol; 21-Hydroxypregnenolone; 17alpha,21-Dihydroxypregnenolone; 11-Deoxycortisol; 11beta,17alpha,21-Trihydroxypregnenolone; 11-Dehydrocorticosterone; 21-Deoxycortisol; 11beta-Hydroxyprogesterone; 17alpha,20alpha-Dihydroxycholesterol; 20alpha-Hydroxycholesterol; 20alpha,22beta-Dihydroxycholesterol; 22(R)-Hydroxycholesterol; Estradiol-17beta 3-glucuronide; 16-Glucuronide-estriol; Estradiol-17beta 3-sulfate; 2-Methoxyestrone 3-sulfate; 2-Methoxyestradiol-17beta 3-sulfate; 2-Methoxy-estradiol-17beta 3-glucuronide; 2-Methoxyestrone 3-glucuronide; Estrone glucuronide; Testosterone glucuronide; Androsterone glucuronide; Etiocholan-3alpha-ol-17-one 3-glucuronide; Allopregnanolone; Allotetrahydrodeoxycorticosterone; 7alpha-Hydroxypregnenolone; Aldosterone hemiacetal; 5alpha-Dihydrodeoxycorticosterone; 5alpha-Pregnan-20alpha-ol-3-one; 5alpha-Pregnane-3alpha,20alpha-diol; Cholesterol sulfate; 3beta-Hydroxypregn-5-en-20-one sulfate; 7alpha-Hydroxydehydroepiandrosterone; 11beta,17beta-Dihydroxy-4-androsten-3-one; 5alpha-Pregnan-17alpha-ol-3,20-dione; 5alpha-Pregnane-3alpha,17alpha-diol-20-one

Modules complete in this genome:
  Steroid hormone biosynthesis, cholesterol => pregnenolone => progesterone (M00107)
  C21-Steroid hormone biosynthesis, progesterone => cortisol/cortisone (M00109)
  C19/C18-Steroid hormone biosynthesis, pregnenolone => androstenedione => estrone (M00110)
  C19-Steroid hormone biosynthesis (androgen backdoor pathway), pregnenolone => androsterone => dihydrotestosterone (M00977)
  C19-Steroid hormone biosynthesis, pregnenolone => testosterone => dihydrotestosterone (M00976)

Related pathways:
  Steroid biosynthesis
